Organism: Persicimonas caeni. Proteins placed by automatic annotation (unreviewed entries).

Sub-pathway: (S)-3-hydroxy-3-methylglutaryl-CoA from (R)-mevalonate
Step 1 of 1: hydroxymethylglutaryl-CoA reductase (EC 1.1.1.88). Genes: FIV42_18290 (A0A4Y6PXZ7)
  (R)-mevalonate + 2 NAD(+) + CoA = (3S)-3-hydroxy-3-methylglutaryl-CoA + 2 NADH + 2 H(+) [RHEA:14833]

Pathway: (R)-mevalonate degradation (metabolic intermediate metabolism) in Persicimonas caeni.
